MapMan bin: Protein modification > lipidation > glycophosphatidylinositol (GPI) anchor addition > GPI transamidase complex > component PIG-U
Species: Helianthus annuus
Database: MapMan bin assignment (PLAZA 5.0)
Identifier: 18.3.4.2.4
Parent bin: Protein modification > lipidation > glycophosphatidylinositol (GPI) anchor addition > GPI transamidase complex

Genes assigned to this bin (2):
- HanXRQChr03g0085661
- HanXRQChr11g0323321
